A KEGG organism pathway
Organism: Lysinibacillus xylanilyticus (Prokaryotes > Bacteria > Bacilli > Lysinibacillus)
Projected from a reference pathway through KEGG orthologs, so not all of it need apply to this organism.
Only part of this genome's gene assignments is listed here.

[Genes]
rpoB (ACQCPS_25450): DNA-directed RNA polymerase subunit beta [K03043; EC 2.7.7.6]
rpoC (ACQCPS_25445): DNA-directed RNA polymerase subunit beta' [K03046; EC 2.7.7.6]

This pathway is RNA polymerase - Lysinibacillus xylanilyticus.
KEGG pathway lxn03020
Class: Genetic Information Processing > Transcription
